Chromatin organisation > DNA methylation > RNA-directed DNA methylation (RdDM) pathway > non-canonical RdDM pathway > protein factor (NERD)
Pisum sativum, MapMan bin assignment (PLAZA 5.0)

Identifier: 12.5.1.15.1
Parent bin: Chromatin organisation > DNA methylation > RNA-directed DNA methylation (RdDM) pathway > non-canonical RdDM pathway

Genes assigned to this bin (2):
- Psat5g004280
- Psat2g155760
